Pathway: Fatty acid degradation - Veillonella orientalis
KEGG pathway vor00071
Organism: Veillonella orientalis (Prokaryotes > Bacteria > other Bacillota > Veillonella)
Derived from the reference map by orthology, which does not show that the pathway is active here.
Class: Metabolism > Lipid metabolism

[Reactions]
  3-Oxohexanoyl-CoA <=> Butanoyl-CoA + Acetyl-CoA. Acetyl-CoA + Butanoyl-CoA <=> CoA + 3-Oxohexanoyl-CoA (R01177, EC 2.3.1.9). Catalysed by acetyl-CoA C-acetyltransferase: VEIS_11720.
  Acetoacetyl-CoA <=> Acetyl-CoA. 2 Acetyl-CoA <=> CoA + Acetoacetyl-CoA (R00238, EC 2.3.1.9). Catalysed by acetyl-CoA C-acetyltransferase: VEIS_11720.
  Aldehyde <=> Fatty acid. Aldehyde + NAD+ + H2O <=> Fatty acid + NADH + H+ (R00631, EC 1.2.1.3). Catalysed by aldehyde dehydrogenase (NAD+): VEIS_13660.
